Organism: Rattus norvegicus (translated from human by orthology)

Regulation collected from pathway and interaction resources:
Col18a1 acts on [this gene product] [CellTalkDB, Fantom5, HPRD, Ramilowski2015, connectomeDB2020, iTALK; PMID 11336704]
Fgf2 (Fibroblast growth factor 2) acts on [this gene product] [CellTalkDB, Cellinker, EMBRACE, Fantom5, HPRD, Ramilowski2015, connectomeDB2020, iTALK; PMID 11066092]
A0A0G2JSI8 regulates transcription of [this gene product] [HTRIdb; PMID 20610535]
Sp1 (Transcription factor Sp1) induces transcription of [this gene product] [ExTRI, NTNU.Curated; PMID 15297147]

Target: Gpc4
Identifier: Q642B0